One subsystem of AGORA2 Comamonas terrigena FDAARGOS 394 pRIID 98, a genome-scale metabolic model of Comamonas terrigena FDAARGOS 394 pRIID 98, version 2.01: 30 reactions and 11 genes.

reaction | equation | compartment | EC | gene rule | PMID
3-deoxy-D-manno-octulosonic-acid 8-phosphate synthease, reversible | D-Arabinose 5-phosphate + H2O + Phosphoenolpyruvate ⇌ 3-Deoxy-D-manno-octulosonate 8-phosphate + phosphate | cytosol | 2.5.1.55 | CRM82_RS09025 | -
3-deoxy-manno-octulosonate-8-phosphatase | H2O + 3-Deoxy-D-manno-octulosonate 8-phosphate → 3-Deoxy-D-manno-2-octulosonate + phosphate | cytosol | 3.1.3.45 | CRM82_RS02785 | -
3-deoxy-manno-octulosonate cytidylyltransferase | CTP + 3-Deoxy-D-manno-2-octulosonate → CMP-3-deoxy-D-manno-octulosonate + Diphosphate | cytosol | 2.7.7.38 | CRM82_RS13430 | -
3-deoxy-D-manno-octulosonic acid transferase | CMP-3-deoxy-D-manno-octulosonate + KDO-lipid IV(A) ⇌ CMP + H+ + KDO(2)-lipid IV(A) | cytosol | 2.4.99.13 | - | -
Endotoxin Synthesis (lauroyl transferase) | Dodecanoyl-ACP (n-C12:0ACP) + KDO(2)-lipid IV(A) → acyl carrier protein + KDO(2)-lipid IV(A) with laurate | cytosol | 2.3.1.- | CRM82_RS20545 or CRM82_RS20550 | -
Endotoxin Synthesis (myristoyl transferase) | KDO(2)-lipid IV(A) with laurate + Myristoyl-ACP (n-C14:0ACP) → acyl carrier protein + KDO(2)-lipid (A) | cytosol | 2.3.1.- | - | -
heptosyltransferase I (LPS core synthesis) | ADP-L-glycero-D-manno-heptose + KDO(2)-lipid (A) → ADP + H+ + heptosyl-kdo2-lipidA | cytosol | 2.4.1.- | - | -
heptosyltransferase II (LPS core synthesis) | ADP-L-glycero-D-manno-heptose + heptosyl-kdo2-lipidA → ADP + H+ + heptosyl-heptosyl-kdo2-lipidA | cytosol | 2.4.1.- | - | -
LPS heptose kinase I (LPS core synthesis) | ATP + heptosyl-heptosyl-kdo2-lipidA → ADP + H+ + phospho-heptosyl-heptosyl-kdo2-lipidA | cytosol | 2.7.1.166 | - | -
heptosyltransferase III (LPS core synthesis) | ADP-L-glycero-D-manno-heptose + phospho-heptosyl-heptosyl-kdo2-lipidA → ADP + H+ + heptosyl-phospho-heptosyl-heptosyl-kdo2-lipidA | cytosol | 2.4.1.- | - | -
LPS heptose kinase II (LPS core synthesis) | ATP + heptosyl-phospho-heptosyl-heptosyl-kdo2-lipidA → ADP + H+ + phospho-heptosyl-phospho-heptosyl-heptosyl-kdo2-lipidA | cytosol | 2.7.1.167 | - | -
3-deoxy-D-manno-octulosonic acid transferase III (LPS core biosynthesis) | CMP-3-deoxy-D-manno-octulosonate + phospho-heptosyl-phospho-heptosyl-heptosyl-kdo2-lipidA → CMP + H+ + kdo-phospho-heptosyl-phospho-heptosyl-heptosyl-kdo2-lipidA | cytosol | 2.4.99.12 | - | -
rhamnosyltransferase I (LPS core biosynthesis) | dTDP-L-rhamnose + kdo-phospho-heptosyl-phospho-heptosyl-heptosyl-kdo2-lipidA → dTDP + H+ + inner core oligosaccharide lipid A (E coli) | cytosol | 2.4.1.- | - | -
glucosyltransferase I (LPS core synthesis) | inner core oligosaccharide lipid A (E coli) + UDPglucose → glucosyl-inner core oligosaccharide lipid A + H+ + UDP | cytosol | 2.4.1.- | - | -
galactosyltransferase I (LPS core synthesis) | glucosyl-inner core oligosaccharide lipid A + UDPglucose → galactosyl-glucosyl-inner core oligosaccharide lipid A + H+ + UDP | cytosol | 2.4.1.- | - | -
glucosyltransferase II (LPS core synthesis) | galactosyl-glucosyl-inner core oligosaccharide lipid A + UDPglucose → glucosyl-galactosyl-glucosyl-inner core oligosaccharide lipid A + H+ + UDP | cytosol | 2.4.1.- | - | -
glucosyltransferase III (LPS core synthesis) | glucosyl-galactosyl-glucosyl-inner core oligosaccharide lipid A + UDPglucose → glucosyl-glucosyl-galactosyl-glucosyl-inner core oligosaccharide lipid A + H+ + UDP | cytosol | 2.4.1.- | - | -
heptosyltransferase IV (LPS core synthesis) | ADP-L-glycero-D-manno-heptose + glucosyl-glucosyl-galactosyl-glucosyl-inner core oligosaccharide lipid A → ADP + core oligosaccharide lipid A + H+ | cytosol | 2.4.1.56 | - | -
3-deoxy-D-manno-octulosonic acid transferase | CMP-3-deoxy-D-manno-octulosonate + 2,3,23-Tetrakis(beta-hydroxymyristoyl)-D-glucosaminyl-1,6-beta-D-glucosamine 1,4-bisphosphate → CMP + H+ + KDO-lipid IV(A) | cytosol | 2.4.99.12 | - | -
sedoheptulose 7-phosphate isomerase (reversible) | Sedoheptulose 7-phosphate ⇌ D-Glycero-D-manno-heptose 7-phosphate | cytosol | 5.3.1.- | - | -
D-glycero-D-manno-heptose 7-phosphate kinase | ATP + D-Glycero-D-manno-heptose 7-phosphate → ADP + D-Glycero-D-manno-heptose 1,7-bisphosphate + H+ | cytosol | 2.7.1.167, 2.7.7.70 | - | -
D-glycero-D-manno-heptose 1,7-bisphosphate phosphatase | D-Glycero-D-manno-heptose 1,7-bisphosphate + H2O → D-Glycero-D-manno-heptose 1-phosphate + phosphate | cytosol | 3.1.3.82, 3.1.3.83 | - | -
D-glycero-D-manno-hepose 1-phosphate adenyltransferase | ATP + D-Glycero-D-manno-heptose 1-phosphate + H+ → ADP-D-glycero-D-manno-heptose + Diphosphate | cytosol | 2.7.1.167, 2.7.7.70 | - | -
ADP-D-glycero-D-manno-heptose epimerase | ADP-D-glycero-D-manno-heptose → ADP-L-glycero-D-manno-heptose | cytosol | 5.1.3.20 | - | -
dTDP-4-dehydrorhamnose reductase, reversible | dTDP-4-dehydro-6-deoxy-L-mannose(2-) + H+ + NADPH ⇌ dTDP-L-rhamnose + NADP+ | cytosol | 1.1.1.133 | CRM82_RS00285 | -
UDP-3-O-acetylglucosamine deacetylase | H2O + UDP-3-O-(3-hydroxytetradecanoyl)-N-acetylglucosamine → Acetate + UDP-3-O-(3-hydroxytetradecanoyl)-D-glucosamine | cytosol | 3.5.1.108 | CRM82_RS20660 | -
UDP-3-O-(3-hydroxymyristoyl)glucosamine acyltransferase | (R)-3-Hydroxytetradecanoyl-[acyl-carrier protein] + UDP-3-O-(3-hydroxytetradecanoyl)-D-glucosamine → acyl carrier protein + H+ + UDP-2,3-bis(3-hydroxytetradecanoyl)glucosamine | cytosol | 2.3.1.191 | CRM82_RS09610 | -
Lipid A disaccaride synthase | 2,3-Bis(3-hydroxytetradecanoyl)-beta-D-glucosaminyl 1-phosphate + UDP-2,3-bis(3-hydroxytetradecanoyl)glucosamine → H+ + Lipid A Disaccharide + UDP | cytosol | 2.4.1.182 | CRM82_RS09625 | -
Tetraacyldisaccharide 4kinase | ATP + Lipid A Disaccharide → ADP + H+ + 2,3,23-Tetrakis(beta-hydroxymyristoyl)-D-glucosaminyl-1,6-beta-D-glucosamine 1,4-bisphosphate | cytosol | 2.7.1.130 | CRM82_RS13420 | -
UDP-sugar hydrolase | H2O + UDP-2,3-bis(3-hydroxytetradecanoyl)glucosamine → 2 H+ + 2,3-Bis(3-hydroxytetradecanoyl)-beta-D-glucosaminyl 1-phosphate + UMP | cytosol | 3.6.1.45 | CRM82_RS09430 | -

Genes: CRM82_RS20545, CRM82_RS20550, CRM82_RS13430, CRM82_RS02785, CRM82_RS09025, CRM82_RS09625, CRM82_RS00285, CRM82_RS13420, CRM82_RS09610, CRM82_RS20660, CRM82_RS09430

Subsystem: Lipopolysaccharide biosynthesis